Nicotinate and nicotinamide metabolism in unclassified Clostridiales 4 (metagenomic species pangenome msp_1905)
Subsystem of Gut microbiome atlas model msp_1905, a genome-scale metabolic model of unclassified Clostridiales 4 (metagenomic species pangenome msp_1905). It holds 10 reactions.
The model file names no subsystems; reactions are grouped by the subsystem or pathway that their identifiers have in BiGG, VMH, KEGG or MetaCyc, so a group may be only a fragment of its pathway.

1. ATP:nicotinamide-nucleotide adenylyltransferase, EC 2.7.7.1, 2.7.7.18
   ATP + Nicotinamide ribonucleotide <=> NAD + PPi  (cytosol)

2. L-aspartate oxidase, EC 1.4.3.16
   O2 + L-Aspartate => H2O2 + H+ + Iminoaspartate  (cytosol)

3. Nicotinate D-ribonucleotide:pyrophosphate phosphoribosyltransferase, EC 2.4.2.11
   PPi + Nicotinate ribonucleotide <=> H+ + PRPP + Niacin  (cytosol)

4. Nicotinate-nucleotide:pyrophosphate phosphoribosyltransferase, EC 2.4.2.19
   CO2 + PPi + Nicotinate ribonucleotide <=> 2 H+ + PRPP + Quinolinate  (cytosol)

5. Nicotinate D-ribonucleoside:orthophosphate ribosyltransferase, EC 2.4.2.1
   Phosphate + Nicotinate D-ribonucleoside <=> Niacin + Ribose 1-phosphate  (cytosol)

6. N-Ribosylnicotinamide:orthophosphate ribosyltransferase, EC 2.4.2.1
   Phosphate + N-Ribosylnicotinamide <=> Nicotinamide + Ribose 1-phosphate  (cytosol)

7. Nicotinamide ribonucleotide phosphohydrolase, EC 3.1.3.5
   H2O + Nicotinamide ribonucleotide => Phosphate + H+ + N-Ribosylnicotinamide  (cytosol)

8. ATP:nicotinamide-nucleotide adenylyltransferase, EC 2.7.7.1, 2.7.7.18
   ATP + Nicotinate ribonucleotide <=> PPi + Deamido-NAD  (cytosol)

9. Deamido-NAD+:L-glutamine amido-ligase (AMP-forming), EC 6.3.5.1
   H2O + ATP + L-Glutamine + Deamido-NAD => NAD + PPi + AMP + L-Glutamate  (cytosol)

10. Nicotinate D-ribonucleotide phosphohydrolase, EC 3.1.3.5
   H2O + Nicotinate ribonucleotide => Phosphate + H+ + Nicotinate D-ribonucleoside  (cytosol)